One subsystem of Lyngbya_sp__PCC_8106_net_KBase_model (jackmeersman/ComputationalBiologyResearch), a genome-scale metabolic model of Lyngbya sp. PCC 8106: 12 reactions and 14 genes.
The model file names no subsystems; reactions are grouped by the subsystem or pathway that their identifiers have in BiGG, VMH, KEGG or MetaCyc, so a group may be only a fragment of its pathway.

1. Glycerate NAD oxidoreductase, EC 1.1.1.60
   NAD + Glycerate <-> NADH + H+ + Tartronate semialdehyde  (cytosol_0)
   Genes: ((kb|g.761.peg.655 or kb|g.761.peg.4621 or kb|g.761.peg.3055)) or ((kb|g.761.peg.655 or kb|g.761.peg.3055 or kb|g.761.peg.4621))

2. Glycerate NADP oxidoreductase, EC 1.1.1.60
   NADP + Glycerate <-> NADPH + H+ + Tartronate semialdehyde  (cytosol_0)
   Genes: ((kb|g.761.peg.4621 or kb|g.761.peg.3055 or kb|g.761.peg.655)) or ((kb|g.761.peg.655 or kb|g.761.peg.3055 or kb|g.761.peg.4621))

3. hydrogen-peroxide:hydrogen-peroxide oxidoreductase, EC 1.11.1.21, 1.11.1.6
   2 H2O2 -> 2 H2O + O2  (cytosol_0)
   Genes: ((kb|g.761.peg.4236)) or ((kb|g.761.peg.4236))

4. Oxalate:CoA ligase (AMP-forming), EC 6.2.1.8
   ATP + CoA + Oxalate <-> PPi + AMP + Oxalyl-CoA  (cytosol_0)
   Genes: kb|g.761.peg.4872

5. 10-Formyltetrahydrofolate amidohydrolase, EC 3.5.1.10
   H2O + 10-Formyltetrahydrofolate -> Formate + H+ + Tetrahydrofolate  (cytosol_0)
   Genes: kb|g.761.peg.1475

6. Formate:NAD+ oxidoreductase, EC 1.17.1.9, 1.2.1.2
   NAD + Formate -> NADH + CO2  (cytosol_0)
   Genes: ((kb|g.761.peg.1213)) or ((kb|g.761.peg.1893))

7. glycine synthase, EC 1.4.4.2, 1.8.1.4, 2.1.2.10
   NAD + Glycine + Tetrahydrofolate <-> NADH + CO2 + NH3 + 5-10-Methylenetetrahydrofolate  (cytosol_0)
   Genes: kb|g.761.peg.5303

8. L-Glutamate:ferredoxin oxidoreductase (transaminating), EC 1.4.7.1
   2 L-Glutamate + 2 Oxidizedferredoxin <-> 2-Oxoglutarate + L-Glutamine + 2 H+ + 2 Reducedferredoxin  (cytosol_0)
   Genes: kb|g.761.peg.841

9. 2 oxoglutarate glyoxylate succinaldehydetransferase decarboxylating, EC 2.2.1.5
   CO2 + 2-Hydroxy-3-oxoadipate <-> 2-Oxoglutarate + Glyoxalate + H+  (cytosol_0)
   Genes: kb|g.761.peg.1029

10. 2-Phosphoglycolate phosphohydrolase, EC 3.1.3.18
   H2O + 2-Phosphoglycolate -> Phosphate + Glycolate  (cytosol_0)
   Genes: kb|g.761.peg.3915

11. Glycolate oxygen 2 oxidoreductase, EC 1.1.3.15
   O2 + Glycolate -> H2O2 + Glyoxalate  (cytosol_0)
   Genes: kb|g.761.peg.1993

12. hydroxypyruvate carboxy lyase glycolaldehyde forming, EC 4.1.1.40
   H+ + Hydroxypyruvate <-> CO2 + Glycolaldehyde  (cytosol_0)
   Genes: kb|g.761.peg.4580

Genes: kb|g.761.peg.655, kb|g.761.peg.4621, kb|g.761.peg.3055, kb|g.761.peg.4236, kb|g.761.peg.4872, kb|g.761.peg.5303, kb|g.761.peg.1993, kb|g.761.peg.1475, kb|g.761.peg.841, kb|g.761.peg.1213, kb|g.761.peg.1893, kb|g.761.peg.3915, kb|g.761.peg.1029, kb|g.761.peg.4580

Subsystem: Glyoxylate and dicarboxylate metabolism